Gut microbiome atlas model msp_1577: Cyanoamino acid metabolism
Organism: unclassified Clostridiales 5 (metagenomic species pangenome msp_1577)
9 reactions.
The model file names no subsystems; reactions are grouped by the subsystem or pathway that their identifiers have in BiGG, VMH, KEGG or MetaCyc, so a group may be only a fragment of its pathway.

1. L-Asparagine hydro-lyase (rxn00937), EC 4.2.1.65
   L-Asparagine -> H2O + L-3-Cyanoalanine  (cytosol)

2. 3-Cyano-L-alanine aminohydrolase (rxn00343), EC 3.5.5.4
   2 H2O + L-3-Cyanoalanine <-> NH3 + L-Aspartate  (cytosol)

3. (5-Glutamyl)-peptide:amino-acid 5-glutamyltransferase (rxn02791), EC 2.3.2.2
   L-Glutamate + L-3-Cyanoalanine <-> H2O + gamma-Glutamyl-beta-cyanoalanine  (cytosol)

4. gamma-Amino-gamma-cyanobutanoate aminohydrolase (rxn01377), EC 3.5.5.1
   NH3 + L-Glutamate -> 2 H2O + H+ + 4-Amino-4-cyanobutanoic acid  (cytosol)

5. amygdalin beta-glucosidase (rxn02139), EC 3.2.1.117
   H2O + (R)-Amygdalin -> D-Glucose + (R)-Prunasin  (cytosol)

6. (R)-Prunasin beta-D-glucohydrolase (rxn01860), EC 3.2.1.118
   H2O + (R)-Prunasin -> D-Glucose + Mandelonitrile  (cytosol)

7. alpha-Aminopropiononitrile aminohydrolase (rxn02525), EC 3.5.5.1
   NH3 + Alanine -> 2 H2O + H+ + alpha-Aminopropiononitrile  (cytosol)

8. nitrilase (rxn09519), EC 3.5.5.1
   NH3 + L-Alanine -> 2 H2O + H+ + alpha-Aminopropiononitrile  (cytosol)

9. gamma-Glutamyl-beta-aminopropiononitrile amidohydrolase (rxn14123), EC 2.3.2.2
   L-Glutamate + 3-Aminopropiononitrile <-> H2O + gamma-Glutamyl-3-aminopropiononitrile  (cytosol)